UDP-alpha-D-xylose biosynthesis in Novipirellula aureliae

Class: Nucleotide-sugar biosynthesis. Proteins placed by automatic annotation (unreviewed entries).

Other members. Genes: Q31b_44240 (A0A5C6DRK3), strE (Q31b_14870, A0A5C6E2S8)
